Organism: Rhizophagus irregularis. Proteins placed by automatic annotation (unreviewed entries).

Member: triose-phosphate isomerase (EC 5.3.1.1). Genes: RhiirA4_391114 (A0A2I1FU13)
  D-glyceraldehyde 3-phosphate = dihydroxyacetone phosphate [RHEA:18585]
Member: phosphoenolpyruvate carboxykinase (ATP) (EC 4.1.1.49). Genes: RhiirA4_314470 (A0A2I1ERQ2)
  oxaloacetate + ATP = phosphoenolpyruvate + ADP + CO2 [RHEA:18617]
Member: pyruvate carboxylase (EC 6.4.1.1). Genes: RhiirA4_408641 (A0A2I1H216)
  hydrogencarbonate + pyruvate + ATP = oxaloacetate + ADP + phosphate + H(+) [RHEA:20844]
Other members. Genes: RhiirA4_407371 (A0A2I1GXI9)

Pathway: gluconeogenesis (carbohydrate biosynthesis) in Rhizophagus irregularis.
